Photosynthesis > photophosphorylation > chlororespiration > NADH dehydrogenase-like (NDH) complex > assembly and maintenance > assembly factor (CRR6)
Actinidia chinensis, MapMan bin assignment (PLAZA 5.0)

Identifier: 1.1.8.1.6.5
Parent bin: Photosynthesis > photophosphorylation > chlororespiration > NADH dehydrogenase-like (NDH) complex > assembly and maintenance

Genes assigned to this bin (1):
- Actinidia21919
